Lipopolysaccharide biosynthesis - Ferrigenium straubiae
KEGG pathway fst00540
Organism: Ferrigenium straubiae (Prokaryotes > Bacteria > Betaproteobacteria > Ferrigenium)
Projected from a reference pathway through KEGG orthologs, so not all of it need apply to this organism.
Only part of this genome's gene assignments is listed here.
Class: Metabolism > Glycan biosynthesis and metabolism

[Reactions]
  UDP-2,3-bis(3-hydroxytetradecanoyl)glucosamine + Lipid X => Lipid A disaccharide. UDP-2,3-bis(3-hydroxytetradecanoyl)glucosamine + Lipid X <=> UDP + Lipid A disaccharide (R04606, EC 2.4.1.182). Catalysed by lipid-A-disaccharide synthase: lpxB (ACRRNM_01840).
